Glycolysis / Gluconeogenesis - Prochlorococcus sp. MIT 0604
KEGG pathway prc00010
Organism: Prochlorococcus sp. MIT 0604 (Prokaryotes > Bacteria > Cyanobacteriota > Prochlorococcus)
Genes are placed on KEGG's reference pathway by orthology. The organism may not use every step.
Class: Metabolism > Carbohydrate metabolism

[Glycolysis, core module involving three-carbon compounds (module M00002, complete in this genome)]
Step 1: Glycerone phosphate <=> D-Glyceraldehyde 3-phosphate. D-Glyceraldehyde 3-phosphate <=> Glycerone phosphate (R01015, EC 5.3.1.1). Catalysed by triosephosphate isomerase (TIM): EW14_1074.
Step 2: D-Glyceraldehyde 3-phosphate <=> 3-Phospho-D-glyceroyl phosphate. D-Glyceraldehyde 3-phosphate + Orthophosphate + NAD+ <=> 3-Phospho-D-glyceroyl phosphate + NADH + H+ (R01061, EC 1.2.1.59). Catalysed by glyceraldehyde-3-phosphate dehydrogenase (NAD(P)+) (phosphorylating): EW14_0023. Alternatively: D-Glyceraldehyde 3-phosphate + Orthophosphate + NADP+ <=> 3-Phospho-D-glyceroyl phosphate + NADPH + H+ (R01063, EC 1.2.1.59). Catalysed by glyceraldehyde-3-phosphate dehydrogenase (NAD(P)+) (phosphorylating): EW14_0023.
Step 3: 3-Phospho-D-glyceroyl phosphate <=> 3-Phospho-D-glycerate. ATP + 3-Phospho-D-glycerate <=> ADP + 3-Phospho-D-glyceroyl phosphate (R01512, EC 2.7.2.3). Catalysed by phosphoglycerate kinase: EW14_0238.
Step 4: 3-Phospho-D-glycerate <=> 2-Phospho-D-glycerate. 2-Phospho-D-glycerate <=> 3-Phospho-D-glycerate (R01518, EC 5.4.2.12). Catalysed by 2,3-bisphosphoglycerate-independent phosphoglycerate mutase: EW14_1774.
Step 5: 2-Phospho-D-glycerate <=> Phosphoenolpyruvate. 2-Phospho-D-glycerate <=> Phosphoenolpyruvate + H2O (R00658, EC 4.2.1.11). Catalysed by enolase 1/2/3: EW14_0251.
Step 6: Phosphoenolpyruvate => Pyruvate. ATP + Pyruvate <=> ADP + Phosphoenolpyruvate (R00200, EC 2.7.1.40). Catalysed by pyruvate kinase: EW14_0980.

[Pyruvate oxidation, pyruvate => acetyl-CoA (module M00307, complete in this genome)]
Step 1: Pyruvate + Thiamin diphosphate => 2-(alpha-Hydroxyethyl)thiamine diphosphate. Pyruvate + Thiamin diphosphate <=> 2-(alpha-Hydroxyethyl)thiamine diphosphate + CO2 (R00014, EC 1.2.4.1). Catalysed by pyruvate dehydrogenase E1 component subunit alpha: EW14_1590; pyruvate dehydrogenase E1 component subunit beta: EW14_0960.
Step 2: 2-(alpha-Hydroxyethyl)thiamine diphosphate + Enzyme N6-(lipoyl)lysine <=> [Dihydrolipoyllysine-residue acetyltransferase] S-acetyldihydrolipoyllysine + Thiamin diphosphate (R03270, EC 1.2.4.1). Catalysed by pyruvate dehydrogenase E1 component subunit alpha: EW14_1590; pyruvate dehydrogenase E1 component subunit beta: EW14_0960.
Step 3: [Dihydrolipoyllysine-residue acetyltransferase] S-acetyldihydrolipoyllysine <=> Acetyl-CoA + Enzyme N6-(dihydrolipoyl)lysine. Acetyl-CoA + Enzyme N6-(dihydrolipoyl)lysine <=> CoA + [Dihydrolipoyllysine-residue acetyltransferase] S-acetyldihydrolipoyllysine (R02569, EC 2.3.1.12). Catalysed by pyruvate dehydrogenase E2 component (dihydrolipoyllysine-residue acetyltransferase): EW14_0442.
Alternative to steps 1-3: Pyruvate => Acetyl-CoA. Pyruvate + CoA + NAD+ <=> Acetyl-CoA + CO2 + NADH + H+ (R00209, EC 1.2.1.104). Catalysed by pyruvate dehydrogenase E1 component subunit alpha: EW14_1590; pyruvate dehydrogenase E1 component subunit beta: EW14_0960; dihydrolipoyl dehydrogenase: EW14_1600; pyruvate dehydrogenase E2 component (dihydrolipoyllysine-residue acetyltransferase): EW14_0442.
Step 4: Enzyme N6-(dihydrolipoyl)lysine <=> Enzyme N6-(lipoyl)lysine. Enzyme N6-(dihydrolipoyl)lysine + NAD+ <=> Enzyme N6-(lipoyl)lysine + NADH + H+ (R07618, EC 1.8.1.4). Catalysed by dihydrolipoyl dehydrogenase: EW14_1600.

[Glycolysis (Embden-Meyerhof pathway), glucose => pyruvate (module M00001, partly present)]
Step 1: alpha-D-Glucose => alpha-D-Glucose 6-phosphate. ATP + alpha-D-Glucose <=> ADP + alpha-D-Glucose 6-phosphate (R01786, EC 2.7.1.2). Catalysed by glucokinase: EW14_0642.
Step 2: alpha-D-Glucose 6-phosphate <=> D-Fructose 6-phosphate (R13199, EC 5.3.1.9). Catalysed by glucose-6-phosphate isomerase: EW14_1002.
Step 3: D-Fructose 6-phosphate => D-Fructose 1,6-bisphosphate. Reaction R00756 or R05805. No gene is listed for this step.
Step 4: D-Fructose 1,6-bisphosphate <=> Glycerone phosphate + D-Glyceraldehyde 3-phosphate (R01068, EC 4.1.2.13). Catalysed by fructose-bisphosphate aldolase, class I: EW14_0873; fructose-bisphosphate aldolase, class II: EW14_0872.
Step 5: Glycerone phosphate <=> D-Glyceraldehyde 3-phosphate. Reaction R01015 (EW14_1074), as in step 1 of module M00002.
Step 6: D-Glyceraldehyde 3-phosphate <=> 3-Phospho-D-glyceroyl phosphate. Reaction R01061 (EW14_0023), as in step 2 of module M00002. Alternatively: Reaction R01063 (EW14_0023), as in step 2 of module M00002.
Step 7: 3-Phospho-D-glyceroyl phosphate <=> 3-Phospho-D-glycerate. Reaction R01512 (EW14_0238), as in step 3 of module M00002.
Step 8: 3-Phospho-D-glycerate <=> 2-Phospho-D-glycerate. Reaction R01518 (EW14_1774), as in step 4 of module M00002.
Step 9: 2-Phospho-D-glycerate <=> Phosphoenolpyruvate. Reaction R00658 (EW14_0251), as in step 5 of module M00002.
Step 10: Phosphoenolpyruvate => Pyruvate. Reaction R00200 (EW14_0980), as in step 6 of module M00002.

[Further reactions]
D-Fructose 1,6-bisphosphate => D-Fructose 6-phosphate. D-Fructose 1,6-bisphosphate + H2O <=> D-Fructose 6-phosphate + Orthophosphate (R00762, EC 3.1.3.11). Catalysed by fructose-1,6-bisphosphatase II / sedoheptulose-1,7-bisphosphatase: EW14_0857.
beta-D-Glucose => beta-D-Glucose 6-phosphate. ATP + beta-D-Glucose <=> ADP + beta-D-Glucose 6-phosphate (R01600, EC 2.7.1.2). Catalysed by glucokinase: EW14_0642.
alpha-D-Glucose 6-phosphate <=> beta-D-Glucose 6-phosphate (R02739, EC 5.3.1.9). Catalysed by glucose-6-phosphate isomerase: EW14_1002.
alpha-D-Glucose 6-phosphate <=> beta-D-Fructose 6-phosphate (R02740, EC 5.3.1.9). Catalysed by glucose-6-phosphate isomerase: EW14_1002.
Acetate => Acetyl-CoA. ATP + Acetate + CoA <=> AMP + Diphosphate + Acetyl-CoA (R00235, EC 6.2.1.1). Catalysed by acetyl-CoA synthetase: EW14_0664.
Acetaldehyde <=> Acetate. Acetaldehyde + NAD+ + H2O <=> Acetate + NADH + H+ (R00710, EC 1.2.1.3). Catalysed by aldehyde dehydrogenase (NAD+): EW14_0378.
D-Glucose 1-phosphate <=> alpha-D-Glucose 6-phosphate (R00959, EC 5.4.2.2). Catalysed by phosphoglucomutase: EW14_0096.

[Modules complete in this genome]
Glycolysis, core module involving three-carbon compounds (M00002)
Pyruvate oxidation, pyruvate => acetyl-CoA (M00307)
